Organism: Sphaeramia orbicularis. Proteins placed by automatic annotation (unreviewed entries).

Sub-pathway: D-fructose 6-phosphate from N-acetylneuraminate
Step 4 of 5: N-acetylglucosamine-6-phosphate deacetylase (EC 3.5.1.25). Genes: amdhd2 (A0A672YNX2)
  N-acetyl-D-glucosamine 6-phosphate + H2O = D-glucosamine 6-phosphate + acetate [RHEA:22936]

Not placed at a step:
Member: N-acylglucosamine 2-epimerase (EC 5.1.3.8). Genes: renbp (A0A672YMU3)
  an N-acyl-D-glucosamine = an N-acyl-D-mannosamine [RHEA:19033]

Pathway: N-acetylneuraminate degradation (amino-sugar metabolism) in Sphaeramia orbicularis.
